# Solute transport > carrier-mediated transport > APC superfamily > SulP family > molybdate transporter (MOT)

Organism: Eragrostis curvula
Source: MapMan bin assignment (PLAZA 5.0)

Genes assigned to this bin (2):
- EJB05_50726
- EJB05_17691

Identifier: 24.2.3.1.2
Parent bin: Solute transport > carrier-mediated transport > APC superfamily > SulP family
